# Butanoate metabolism - Rhizobium esperanzae
KEGG pathway rez00650
Organism: Rhizobium esperanzae (Prokaryotes > Bacteria > Alphaproteobacteria > Rhizobium)
Genes are placed on KEGG's reference pathway by orthology. The organism may not use every step.
Class: Metabolism > Carbohydrate metabolism

GABA (gamma-Aminobutyrate) shunt (module M00027, partly present):
(1) L-Glutamate => 4-Aminobutanoate. Reaction R00261. No gene is listed for this step.
(2) 4-Aminobutanoate <=> Succinate semialdehyde. 4-Aminobutanoate + 2-Oxoglutarate <=> Succinate semialdehyde + L-Glutamate (R01648, EC 2.6.1.19). Catalysed by 4-aminobutyrate aminotransferase: gabT (AMJ99_CH00095). Alternatively: 4-Aminobutanoate + Pyruvate <=> Succinate semialdehyde + L-Alanine (R10178, EC 2.6.1.96). Catalysed by 4-aminobutyrate---pyruvate transaminase: AMJ99_CH02274.
(3) Succinate semialdehyde => Succinate. Succinate semialdehyde + NAD+ + H2O <=> Succinate + NADH + H+ (R00713, EC 1.2.1.16). Catalysed by succinate-semialdehyde dehydrogenase / glutarate-semialdehyde dehydrogenase: gabD-1 (AMJ99_CH00094), gabD-2 (AMJ99_PB00127), AMJ99_PA00035, AMJ99_PD00439, AMJ99_CH02276. Alternatively: Succinate semialdehyde + NADP+ + H2O <=> Succinate + NADPH + H+ (R00714, EC 1.2.1.16, 1.2.1.79). Catalysed by succinate-semialdehyde dehydrogenase / glutarate-semialdehyde dehydrogenase: gabD-1, gabD-2, AMJ99_PA00035, AMJ99_PD00439, AMJ99_CH02276.

Further reactions:
Acetyl-CoA <=> Acetoacetyl-CoA. 2 Acetyl-CoA <=> CoA + Acetoacetyl-CoA (R00238, EC 2.3.1.9). Catalysed by acetyl-CoA C-acetyltransferase: vraB (AMJ99_PD00017), phbA (AMJ99_CH04296), AMJ99_PA00086, fadA (AMJ99_CH00572).
Acetoacetate <=> (R)-3-Hydroxybutanoate. (R)-3-Hydroxybutanoate + NAD+ <=> Acetoacetate + NADH + H+ (R01361, EC 1.1.1.30). Catalysed by 3-hydroxybutyrate dehydrogenase: bdhA (AMJ99_CH03325).
Acetoacetate => Acetoacetyl-CoA. ATP + Acetoacetate + CoA <=> AMP + Diphosphate + Acetoacetyl-CoA (R01357, EC 6.2.1.16). Catalysed by acetoacetyl-CoA synthetase: AMJ99_CH00760.
Succinate <=> Fumarate. Quinone + Succinate <=> Hydroquinone + Fumarate (R02164, EC 1.3.5.1). Catalysed by succinate dehydrogenase flavoprotein subunit: sdhA (AMJ99_CH04174); succinate dehydrogenase iron-sulfur subunit: sdhB (AMJ99_CH04173); succinate dehydrogenase cytochrome b subunit: sdhC (AMJ99_CH04176); succinate dehydrogenase membrane anchor subunit: sdhD (AMJ99_CH04175).
(R)-Malate <=> Pyruvate. (R)-Malate + NAD+ <=> Pyruvate + CO2 + NADH + H+ (R00215, EC 1.1.1.83). Catalysed by tartrate dehydrogenase/decarboxylase / D-malate dehydrogenase: ttuC (AMJ99_PD00438).
Pyruvate => (S)-2-Acetolactate. (S)-2-Acetolactate + CO2 <=> 2 Pyruvate (R00226, EC 2.2.1.6). Catalysed by acetolactate synthase I/II/III large subunit: AMJ99_CH00242, AMJ99_CH03046, AMJ99_PD00635, AMJ99_PD00366, ilvI (AMJ99_CH02950); acetolactate synthase I/III small subunit: ilvH (AMJ99_CH02949).
(R)-Acetoin <=> (R,R)-Butane-2,3-diol. (R,R)-Butane-2,3-diol + NAD+ <=> (R)-Acetoin + NADH + H+ (R02946, EC 1.1.1.4). Catalysed by meso-butanediol dehydrogenase / (S,S)-butanediol dehydrogenase / diacetyl reductase: AMJ99_CH02536.
Diacetyl => (R)-Acetoin. (R)-Acetoin + NAD+ <=> Diacetyl + NADH + H+ (R02855, EC 1.1.1.303). Catalysed by meso-butanediol dehydrogenase / (S,S)-butanediol dehydrogenase / diacetyl reductase: AMJ99_CH02536.
Diacetyl => (S)-Acetoin. Diacetyl + NADH + H+ <=> (S)-Acetoin + NAD+ (R09078, EC 1.1.1.304). Catalysed by meso-butanediol dehydrogenase / (S,S)-butanediol dehydrogenase / diacetyl reductase: AMJ99_CH02536.
(S)-Acetoin <=> (S,S)-Butane-2,3-diol. (S,S)-Butane-2,3-diol + NAD+ <=> (S)-Acetoin + NADH + H+ (R03707, EC 1.1.1.76). Catalysed by meso-butanediol dehydrogenase / (S,S)-butanediol dehydrogenase / diacetyl reductase: AMJ99_CH02536.
Butanoyl-CoA => Crotonoyl-CoA. Butanoyl-CoA + FAD <=> FADH2 + Crotonoyl-CoA (R01175, EC 1.3.8.1). Catalysed by butyryl-CoA dehydrogenase: AMJ99_PA00087.
Crotonoyl-CoA <=> (S)-3-Hydroxybutanoyl-CoA. (S)-3-Hydroxybutanoyl-CoA <=> Crotonoyl-CoA + H2O (R03026, EC 4.2.1.150, 4.2.1.17). Catalysed by enoyl-CoA hydratase: fadB (AMJ99_CH00369); short-chain-enoyl-CoA hydratase: AMJ99_CH01838; 3-hydroxyacyl-CoA dehydrogenase / enoyl-CoA hydratase / 3-hydroxybutyryl-CoA epimerase: fadJ (AMJ99_CH00573).
(S)-3-Hydroxybutanoyl-CoA <=> Acetoacetyl-CoA. (S)-3-Hydroxybutanoyl-CoA + NAD+ <=> Acetoacetyl-CoA + NADH + H+ (R01975, EC 1.1.1.35). Catalysed by 3-hydroxyacyl-CoA dehydrogenase / enoyl-CoA hydratase / 3-hydroxybutyryl-CoA epimerase: fadJ.
(S)-3-Hydroxybutanoyl-CoA <=> Acetoacetyl-CoA. (S)-3-Hydroxybutanoyl-CoA + NADP+ <=> Acetoacetyl-CoA + NADPH + H+ (R01976, EC 1.1.1.157). Catalysed by 3-hydroxybutyryl-CoA dehydrogenase: hbdA (AMJ99_CH04068).
(S)-3-Hydroxybutanoyl-CoA <=> (R)-3-Hydroxybutanoyl-CoA (R03276, EC 5.1.2.3). Catalysed by 3-hydroxyacyl-CoA dehydrogenase / enoyl-CoA hydratase / 3-hydroxybutyryl-CoA epimerase: fadJ.
(R)-3-Hydroxybutanoyl-CoA <=> Acetoacetyl-CoA. (R)-3-Hydroxybutanoyl-CoA + NADP+ <=> Acetoacetyl-CoA + NADPH + H+ (R01977, EC 1.1.1.36). Catalysed by acetoacetyl-CoA reductase: phbB (AMJ99_CH04297).
(R)-3-Hydroxybutanoyl-CoA <=> Poly-beta-hydroxybutyrate. n (R)-3-Hydroxybutanoyl-CoA <=> Poly-beta-hydroxybutyrate + n CoA (R04254, EC 2.3.1.304). Catalysed by poly[(R)-3-hydroxyalkanoate] polymerase subunit PhaC: phbC (AMJ99_CH02009).
Poly-beta-hydroxybutyrate <=> (R)-3-((R)-3-Hydroxybutanoyloxy)butanoate. Poly-beta-hydroxybutyrate + H2O <=> Poly[(R)-3-hydroxybutanoate]x + (R)-3-((R)-3-Hydroxybutanoyloxy)butanoate (R05118, EC 3.1.1.75). Catalysed by poly(3-hydroxybutyrate) depolymerase: AMJ99_CH00017.
Maleic acid <=> Fumarate (R01087, EC 5.2.1.1). Catalysed by maleate isomerase: eutA (AMJ99_PD00277).
meso-2,3-Butanediol <=> (R)-Acetoin. meso-2,3-Butanediol + NAD+ <=> (R)-Acetoin + NADH + H+ (R10505, EC 1.1.1.-). Catalysed by meso-butanediol dehydrogenase / (S,S)-butanediol dehydrogenase / diacetyl reductase: AMJ99_CH02536.

Compounds on the reference map, across all species:
Pyruvate; Acetyl-CoA; L-Glutamate; 2-Oxoglutarate; Succinate; Succinyl-CoA; Fumarate; Methanol; Butanoyl-CoA; Acetoacetate; Acetone; Succinate semialdehyde; Butanoic acid; Acetoacetyl-CoA; 4-Aminobutanoate; (S)-3-Hydroxy-3-methylglutaryl-CoA; (R)-Malate; Diacetyl; (R)-Acetoin; Crotonoyl-CoA; 4-Hydroxybutanoic acid; (R)-3-Hydroxybutanoate; (S)-3-Hydroxybutanoyl-CoA; Maleic acid; Butanal; (S)-Acetoin; Propan-2-ol; Vinylacetyl-CoA; Glutaconyl-1-CoA; Butanoylphosphate; 2-Hydroxyglutarate; (R,R)-Butane-2,3-diol; (S,S)-Butane-2,3-diol; 2-Hydroxyglutaryl-CoA; (R)-3-Hydroxybutanoyl-CoA; (R)-3-((R)-3-Hydroxybutanoyloxy)butanoate; (S)-2-Acetolactate; 1-Butanol; Poly-beta-hydroxybutyrate; 3-Butynoate; 3-Butyn-1-al; 3-Butyn-1-ol; 4-Hydroxybutyryl-CoA; Methyl acetate; meso-2,3-Butanediol; Propane; Butane

Related pathways:
Glycolysis / Gluconeogenesis; Citrate cycle (TCA cycle); Alanine, aspartate and glutamate metabolism; Arginine and proline metabolism; Pyruvate metabolism; Vitamin B6 metabolism
